Organism: Brassica oleracea
Source: MapMan bin assignment (PLAZA 5.0)

Genes assigned to this bin (1):
- BolC8t52161H

MapMan bin: Photosynthesis > calvin cycle > ribulose-1,5-bisphosphat carboxylase/oxygenase (RuBisCo) activity > RuBisCo regulation > lysine N-methyltransferase (RbcMT)
Identifier: 1.2.1.3.1
Parent bin: Photosynthesis > calvin cycle > ribulose-1,5-bisphosphat carboxylase/oxygenase (RuBisCo) activity > RuBisCo regulation
